Organism: Thiogranum longum. Proteins placed by automatic annotation (unreviewed entries).

Member: glycine hydroxymethyltransferase (EC 2.1.2.1). Genes: glyA (DFR30_0657, A0A4R1H6N9)
  (6R)-5,10-methylene-5,6,7,8-tetrahydrofolate + glycine + H2O = (6S)-5,6,7,8-tetrahydrofolate + L-serine [RHEA:15481]
Member: methylenetetrahydrofolate reductase (NADH) (EC 1.5.1.54); methylenetetrahydrofolate reductase [NAD(P)H] (EC 1.5.1.20). Genes: DFR30_0373 (A0A4R1HIX0)
  (6S)-5-methyl-5,6,7,8-tetrahydrofolate + NAD(+) = (6R)-5,10-methylene-5,6,7,8-tetrahydrofolate + NADH + H(+) [RHEA:19821]
Member: methenyltetrahydrofolate cyclohydrolase (EC 3.5.4.9); methylenetetrahydrofolate dehydrogenase (NADP(+)) (EC 1.5.1.5). Genes: folD (DFR30_1034, A0A4R1HKR1)
  (6R)-5,10-methenyltetrahydrofolate + H2O = (6R)-10-formyltetrahydrofolate + H(+) [RHEA:23700]
  (6R)-5,10-methylene-5,6,7,8-tetrahydrofolate + NADP(+) = (6R)-5,10-methenyltetrahydrofolate + NADPH [RHEA:22812]

Pathway: tetrahydrofolate interconversion (one-carbon metabolism) in Thiogranum longum.
